480035.4 (emmamglass/ProbioticsAndWomensHealth): Atrazine degradation
Organism: Nocardia wallacei
3 reactions and 2 genes.
The model file names no subsystems; reactions are grouped by the subsystem or pathway that their identifiers have in BiGG, VMH, KEGG or MetaCyc, so a group may be only a fragment of its pathway.
The model names genes by KEGG entries, such as ssm:Spirs_1220. These are probably homologs, not this organism's own genes.

1. 4-(Ethylamino)-2-Hydroxy-6-(Isopropylamino)-1,3,5-Triazine Ethylaminohydrolase (rxn03845_c), EC 3.5.4.43, 3.5.99.3
   Hydroxyatrazine + H2O + H+ ⇌ N-Isopropylammelide + Ethylamine  (cytosol)
   Genes: ssm:Spirs_1220

2. 4-(Ethylamino)-2-Hydroxy-6-(Isopropylamino)-1,3,5-Triazine Ethylaminohydrolase (rxn07177_c), EC 3.5.99.3
   2-Chloro-4-hydroxy-6-amino-1,3,5-triazine + H2O ⇌ Ammelide + H+ + Cl-  (cytosol)
   Genes: ssm:Spirs_1220

3. Cyanuric acid amidohydrolase (rxn03847_c), EC 3.5.2.15
   Cyanuric acid + 2 H2O → Biuret + H+ + H2CO3  (cytosol)
   Genes: gor:KTR9_4373